# Cyanoamino acid metabolism - Deinococcus psychrotolerans
KEGG pathway dph00460
Organism: Deinococcus psychrotolerans (Prokaryotes > Bacteria > Deinococcota > Deinococcus)
Genes are placed on KEGG's reference pathway by orthology. The organism may not use every step.
Class: Metabolism > Metabolism of other amino acids

Reactions
- alpha-Aminopropiononitrile => Alanine. alpha-Aminopropiononitrile + 2 H2O <=> Alanine + Ammonia (R03542, EC 3.5.5.1). Catalysed by nitrilase: EHF33_01315.
- gamma-Amino-gamma-cyanobutanoate => Glutamate. gamma-Amino-gamma-cyanobutanoate + 2 H2O <=> Glutamate + Ammonia (R01887, EC 3.5.5.1). Catalysed by nitrilase: EHF33_01315.
- L-Asparagine => L-Aspartate. L-Asparagine + H2O <=> L-Aspartate + Ammonia (R00485, EC 3.5.1.1). Catalysed by L-asparaginase: EHF33_02040; L-asparaginase / beta-aspartyl-peptidase: EHF33_18440.
- 3-Cyano-L-alanine => gamma-Glutamyl-beta-cyanoalanine. 3-Cyano-L-alanine + L-Glutamate <=> gamma-Glutamyl-beta-cyanoalanine + H2O (R03970, EC 2.3.2.2). Catalysed by gamma-glutamyltranspeptidase / glutathione hydrolase: EHF33_03850.
- 3-Aminopropiononitrile => gamma-Glutamyl-beta-aminopropiononitrile. 3-Aminopropiononitrile + L-Glutamate <=> gamma-Glutamyl-beta-aminopropiononitrile + H2O (R03971, EC 2.3.2.2). Catalysed by gamma-glutamyltranspeptidase / glutathione hydrolase: EHF33_03850.
- Dhurrin => (S)-4-Hydroxymandelonitrile. Dhurrin + H2O <=> (S)-4-Hydroxymandelonitrile + beta-D-Glucose (R10035, EC 3.2.1.21). Catalysed by beta-glucosidase: EHF33_17620, EHF33_18260; beta-glucosidase: EHF33_18265.
- Glycine <=> L-Serine. 5,10-Methylenetetrahydrofolate + Glycine + H2O <=> Tetrahydrofolate + L-Serine (R00945, EC 2.1.2.1). Catalysed by glycine hydroxymethyltransferase: EHF33_04955.
- Prunasin => Mandelonitrile. Prunasin + H2O <=> Mandelonitrile + D-Glucose (R02558, EC 3.2.1.21). Catalysed by beta-glucosidase: EHF33_17620, EHF33_18260; beta-glucosidase: EHF33_18265.
- Amygdalin => Prunasin. Prunasin + D-Glucose <=> Amygdalin + H2O (R02985, EC 3.2.1.21). Catalysed by beta-glucosidase: EHF33_17620, EHF33_18260; beta-glucosidase: EHF33_18265.
- Lotaustralin => (2R)-2-Hydroxy-2-methylbutanenitrile. Lotaustralin + H2O <=> (2R)-2-Hydroxy-2-methylbutanenitrile + beta-D-Glucose (R10039, EC 3.2.1.21). Catalysed by beta-glucosidase: EHF33_17620, EHF33_18260; beta-glucosidase: EHF33_18265.
- Linamarin => Acetone cyanohydrin. Linamarin + H2O <=> Acetone cyanohydrin + beta-D-Glucose (R10040, EC 3.2.1.21). Catalysed by beta-glucosidase: EHF33_17620, EHF33_18260; beta-glucosidase: EHF33_18265.
